A KEGG organism pathway
Organism: Marinomonas pontica (Prokaryotes > Bacteria > other Gammaproteobacteria > Marinomonas)
Derived from the reference map by orthology, which does not show that the pathway is active here.

Reaction sequence 1 (genes listed for only part of it)
1. GTP => 2,5-Diamino-6-(5-phospho-D-ribosylamino)pyrimidin-4(3H)-one. GTP + 4 H2O <=> Formate + 2,5-Diamino-6-(5-phospho-D-ribosylamino)pyrimidin-4(3H)-one + 2 Orthophosphate (R00425, EC 3.5.4.25). Catalysed by GTP cyclohydrolase II: ribA (MACH16_13920).
2. 2,5-Diamino-6-(5-phospho-D-ribosylamino)pyrimidin-4(3H)-one => 5-Amino-6-(5'-phosphoribosylamino)uracil. 2,5-Diamino-6-(5-phospho-D-ribosylamino)pyrimidin-4(3H)-one + H2O <=> 5-Amino-6-(5'-phosphoribosylamino)uracil + Ammonia (R03459, EC 3.5.4.26). Catalysed by diaminohydroxyphosphoribosylaminopyrimidine deaminase / 5-amino-6-(5-phosphoribosylamino)uracil reductase: ribD (MACH16_28940).
3. 5-Amino-6-(5'-phosphoribosylamino)uracil => 5-Amino-6-(5'-phospho-D-ribitylamino)uracil. 5-Amino-6-(5'-phospho-D-ribitylamino)uracil + NADP+ <=> 5-Amino-6-(5'-phosphoribosylamino)uracil + NADPH + H+ (R03458, EC 1.1.1.193). Catalysed by diaminohydroxyphosphoribosylaminopyrimidine deaminase / 5-amino-6-(5-phosphoribosylamino)uracil reductase: ribD.
4. 5-Amino-6-(5'-phospho-D-ribitylamino)uracil => 5-Amino-6-(1-D-ribitylamino)uracil. 5-Amino-6-(5'-phospho-D-ribitylamino)uracil + H2O <=> 5-Amino-6-(1-D-ribitylamino)uracil + Orthophosphate (R07280, EC 3.1.3.104). Catalysed by FMN hydrolase / 5-amino-6-(5-phospho-D-ribitylamino)uracil phosphatase: MACH16_07170.
5. New starting compound: D-Ribulose 5-phosphate => L-3,4-Dihydroxybutan-2-one 4-phosphate. Reaction R07281. No gene is listed for this step.
6. 5-Amino-6-(1-D-ribitylamino)uracil + L-3,4-Dihydroxybutan-2-one 4-phosphate => 6,7-Dimethyl-8-(D-ribityl)lumazine. 5-Amino-6-(1-D-ribitylamino)uracil + L-3,4-Dihydroxybutan-2-one 4-phosphate <=> 6,7-Dimethyl-8-(D-ribityl)lumazine + 2 H2O + Orthophosphate (R04457, EC 2.5.1.78). Catalysed by 6,7-dimethyl-8-ribityllumazine synthase: ribH (MACH16_09600).
7. 6,7-Dimethyl-8-(D-ribityl)lumazine => Riboflavin. 2 6,7-Dimethyl-8-(D-ribityl)lumazine <=> Riboflavin + 5-Amino-6-(1-D-ribitylamino)uracil (R00066, EC 2.5.1.9). Catalysed by riboflavin synthase: MACH16_08370.
8. Riboflavin => FMN. ATP + Riboflavin <=> ADP + FMN (R00549, EC 2.7.1.26). Catalysed by riboflavin kinase / FMN adenylyltransferase: ribF (MACH16_29890).
9. FMN => FAD. ATP + FMN <=> Diphosphate + FAD (R00161, EC 2.7.7.2). Catalysed by riboflavin kinase / FMN adenylyltransferase: ribF.

Further reactions
* FMN => Riboflavin. FMN + H2O <=> Riboflavin + Orthophosphate (R00548, EC 3.1.3.102). Catalysed by FMN hydrolase / 5-amino-6-(5-phospho-D-ribitylamino)uracil phosphatase: MACH16_07170.
* Riboflavin => Reduced riboflavin. Reduced riboflavin + NADP+ <=> Riboflavin + NADPH + H+ (R05707, EC 1.5.1.41). Catalysed by NAD(P)H-flavin reductase: MACH16_04550.
* FMN => Reduced FMN. Reduced FMN + NAD+ <=> FMN + NADH + H+ (R05705, EC 1.5.1.41). Catalysed by NAD(P)H-flavin reductase: MACH16_04550.
* Reduced FMN => Dimethylbenzimidazole. Reduced FMN + Oxygen <=> Dimethylbenzimidazole + D-Erythrose 4-phosphate + H2O (R09083, EC 1.13.11.79). Catalysed by 5,6-dimethylbenzimidazole synthase: MACH16_10100.
* Riboflavin => Reduced riboflavin. Reduced riboflavin + NAD+ <=> Riboflavin + NADH + H+ (R09750, EC 1.5.1.41). Catalysed by NAD(P)H-flavin reductase: MACH16_04550.
* Dimethylallyl diphosphate => Dimethylallyl phosphate. Dimethylallyl diphosphate + H2O <=> Dimethylallyl phosphate + Orthophosphate (R12896, EC 3.6.1.-). Catalysed by ADP-ribose diphosphatase: MACH16_24820.

Compounds on the reference map, across all species
FAD; GTP; FMN; D-Ribulose 5-phosphate; Dimethylallyl diphosphate; Riboflavin; Ribitol; Reduced riboflavin; 5-Amino-6-(5'-phosphoribosylamino)uracil; 2,5-Diamino-6-(5-phospho-D-ribosylamino)pyrimidin-4(3H)-one; FADH2; Prenol; Lumichrome; Reduced FMN; Dimethylbenzimidazole; 6,7-Dimethyl-8-(D-ribityl)lumazine; 5-Amino-6-(5'-phospho-D-ribitylamino)uracil; 5-Amino-6-(1-D-ribitylamino)uracil; 7-Hydroxy-6-methyl-8-ribityllumazine; L-3,4-Dihydroxybutan-2-one 4-phosphate; 2-Amino-5-formylamino-6-(5-phospho-D-ribosylamino)pyrimidin-4(3H)-one; 2,5-Diamino-6-(5-phospho-D-ribitylamino)pyrimidin-4(3H)-one; Dimethylallyl phosphate; Prenylated FMNH2

Name of this pathway: Riboflavin metabolism - Marinomonas pontica
KEGG pathway mpon00740
Class: Metabolism > Metabolism of cofactors and vitamins

Related pathways
* Pentose phosphate pathway; Pentose and glucuronate interconversions; Purine metabolism; Porphyrin metabolism; Terpenoid backbone biosynthesis
